Organism: Fragilariopsis cylindrus CCMP1102. Proteins placed by automatic annotation (unreviewed entries).

Member: glycine hydroxymethyltransferase (EC 2.1.2.1). Genes: mSHMT_1 (FRACYDRAFT_252263, A0A1E7EMB3), cSMHT (FRACYDRAFT_277738, A0A1E7EPI0), mSHMT_1 (FRACYDRAFT_239548, A0A1E7FFX5), cSHMT (FRACYDRAFT_291505, A0A1E7FM07)
  (6R)-5,10-methylene-5,6,7,8-tetrahydrofolate + glycine + H2O = (6S)-5,6,7,8-tetrahydrofolate + L-serine [RHEA:15481]
Other members. Genes: FRACYDRAFT_187750 (A0A1E7FDJ5), FRACYDRAFT_225004 (A0A1E7FKZ6)

Pathway: tetrahydrofolate interconversion (one-carbon metabolism) in Fragilariopsis cylindrus CCMP1102.
